Pathway: Fatty acid degradation - Bradyrhizobium quebecense
KEGG pathway bqb00071
Organism: Bradyrhizobium quebecense (Prokaryotes > Bacteria > Alphaproteobacteria > Bradyrhizobium)
The steps and any description are KEGG's general ones. This genome's genes are matched to them by orthology.
Class: Metabolism > Lipid metabolism

## beta-Oxidation (module M00087, complete in this genome)
1) Palmitoyl-CoA => trans-Hexadec-2-enoyl-CoA. Palmitoyl-CoA + FAD <=> trans-Hexadec-2-enoyl-CoA + FADH2 (R01279, EC 1.3.8.7, 1.3.8.8, 1.3.99.-). Catalysed by acyl-CoA dehydrogenase: J4P68_0003325, J4P68_0010430, J4P68_0010630, J4P68_0012005, J4P68_0017060, J4P68_0017070, J4P68_0021595, J4P68_0029675, J4P68_0030995, J4P68_0031865, J4P68_0031900, J4P68_0035455, J4P68_0035835, J4P68_0037640; long-chain-acyl-CoA dehydrogenase: J4P68_0007690; acyl-CoA dehydrogenase: J4P68_0028855.
2) trans-Hexadec-2-enoyl-CoA <=> (S)-3-Hydroxyhexadecanoyl-CoA. (S)-3-Hydroxyhexadecanoyl-CoA <=> trans-Hexadec-2-enoyl-CoA + H2O (R04738, EC 4.2.1.17). Catalysed by enoyl-CoA hydratase: J4P68_0032375; 3-hydroxyacyl-CoA dehydrogenase / enoyl-CoA hydratase / 3-hydroxybutyryl-CoA epimerase: J4P68_0022985, J4P68_0028865.
3) (S)-3-Hydroxyhexadecanoyl-CoA <=> 3-Oxopalmitoyl-CoA. (S)-3-Hydroxyhexadecanoyl-CoA + NAD+ <=> 3-Oxopalmitoyl-CoA + NADH + H+ (R04737, EC 1.1.1.35). Catalysed by 3-hydroxyacyl-CoA dehydrogenase / enoyl-CoA hydratase / 3-hydroxybutyryl-CoA epimerase: J4P68_0022985, J4P68_0028865; 3-hydroxyacyl-CoA dehydrogenase: J4P68_0022625.
4) 3-Oxopalmitoyl-CoA <=> Tetradecanoyl-CoA + Acetyl-CoA. Tetradecanoyl-CoA + Acetyl-CoA <=> CoA + 3-Oxopalmitoyl-CoA (R03991, EC 2.3.1.16). Catalysed by acetyl-CoA acyltransferase: J4P68_0011040, J4P68_0022325, J4P68_0026905.
5) Tetradecanoyl-CoA => trans-Tetradec-2-enoyl-CoA. Tetradecanoyl-CoA + FAD <=> trans-Tetradec-2-enoyl-CoA + FADH2 (R03990, EC 1.3.8.7, 1.3.8.8, 1.3.99.-). Catalysed by acyl-CoA dehydrogenase: J4P68_0003325, J4P68_0010430, J4P68_0010630, J4P68_0012005, J4P68_0017060, J4P68_0017070, J4P68_0021595, J4P68_0029675, J4P68_0030995, J4P68_0031865, J4P68_0031900, J4P68_0035455, J4P68_0035835, J4P68_0037640; long-chain-acyl-CoA dehydrogenase: J4P68_0007690; acyl-CoA dehydrogenase: J4P68_0028855.
6) trans-Tetradec-2-enoyl-CoA <=> (S)-3-Hydroxytetradecanoyl-CoA. (S)-3-Hydroxytetradecanoyl-CoA <=> trans-Tetradec-2-enoyl-CoA + H2O (R04740, EC 4.2.1.17). Catalysed by enoyl-CoA hydratase: J4P68_0032375; 3-hydroxyacyl-CoA dehydrogenase / enoyl-CoA hydratase / 3-hydroxybutyryl-CoA epimerase: J4P68_0022985, J4P68_0028865.
7) (S)-3-Hydroxytetradecanoyl-CoA <=> 3-Oxotetradecanoyl-CoA. (S)-3-Hydroxytetradecanoyl-CoA + NAD+ <=> 3-Oxotetradecanoyl-CoA + NADH (R04739, EC 1.1.1.35). Catalysed by 3-hydroxyacyl-CoA dehydrogenase / enoyl-CoA hydratase / 3-hydroxybutyryl-CoA epimerase: J4P68_0022985, J4P68_0028865; 3-hydroxyacyl-CoA dehydrogenase: J4P68_0022625.
8) 3-Oxotetradecanoyl-CoA <=> Lauroyl-CoA + Acetyl-CoA. Lauroyl-CoA + Acetyl-CoA <=> CoA + 3-Oxotetradecanoyl-CoA (R03858, EC 2.3.1.16). Catalysed by acetyl-CoA acyltransferase: J4P68_0011040, J4P68_0022325, J4P68_0026905.
9) Lauroyl-CoA => 2-trans-Dodecenoyl-CoA. Lauroyl-CoA + FAD <=> 2-trans-Dodecenoyl-CoA + FADH2 (R03857, EC 1.3.8.7, 1.3.8.8, 1.3.99.-). Catalysed by acyl-CoA dehydrogenase: J4P68_0003325, J4P68_0010430, J4P68_0010630, J4P68_0012005, J4P68_0017060, J4P68_0017070, J4P68_0021595, J4P68_0029675, J4P68_0030995, J4P68_0031865, J4P68_0031900, J4P68_0035455, J4P68_0035835, J4P68_0037640; long-chain-acyl-CoA dehydrogenase: J4P68_0007690; acyl-CoA dehydrogenase: J4P68_0028855.
10) 2-trans-Dodecenoyl-CoA <=> (S)-3-Hydroxydodecanoyl-CoA. (S)-3-Hydroxydodecanoyl-CoA <=> 2-trans-Dodecenoyl-CoA + H2O (R04170, EC 4.2.1.17). Catalysed by enoyl-CoA hydratase: J4P68_0032375; 3-hydroxyacyl-CoA dehydrogenase / enoyl-CoA hydratase / 3-hydroxybutyryl-CoA epimerase: J4P68_0022985, J4P68_0028865.
11) (S)-3-Hydroxydodecanoyl-CoA <=> 3-Oxododecanoyl-CoA. (S)-3-Hydroxydodecanoyl-CoA + NAD+ <=> 3-Oxododecanoyl-CoA + NADH + H+ (R04741, EC 1.1.1.35). Catalysed by 3-hydroxyacyl-CoA dehydrogenase / enoyl-CoA hydratase / 3-hydroxybutyryl-CoA epimerase: J4P68_0022985, J4P68_0028865; 3-hydroxyacyl-CoA dehydrogenase: J4P68_0022625.
12) 3-Oxododecanoyl-CoA <=> Decanoyl-CoA + Acetyl-CoA. Decanoyl-CoA + Acetyl-CoA <=> CoA + 3-Oxododecanoyl-CoA (R04742, EC 2.3.1.16). Catalysed by acetyl-CoA acyltransferase: J4P68_0011040, J4P68_0022325, J4P68_0026905.
13) Decanoyl-CoA => trans-Dec-2-enoyl-CoA. Decanoyl-CoA + FAD <=> trans-Dec-2-enoyl-CoA + FADH2 (R04754, EC 1.3.8.7, 1.3.8.8, 1.3.99.-). Catalysed by acyl-CoA dehydrogenase: J4P68_0003325, J4P68_0010430, J4P68_0010630, J4P68_0012005, J4P68_0017060, J4P68_0017070, J4P68_0021595, J4P68_0029675, J4P68_0030995, J4P68_0031865, J4P68_0031900, J4P68_0035455, J4P68_0035835, J4P68_0037640; long-chain-acyl-CoA dehydrogenase: J4P68_0007690; acyl-CoA dehydrogenase: J4P68_0028855.
14) trans-Dec-2-enoyl-CoA <=> (S)-Hydroxydecanoyl-CoA. (S)-Hydroxydecanoyl-CoA <=> trans-Dec-2-enoyl-CoA + H2O (R04744, EC 4.2.1.17). Catalysed by enoyl-CoA hydratase: J4P68_0032375; 3-hydroxyacyl-CoA dehydrogenase / enoyl-CoA hydratase / 3-hydroxybutyryl-CoA epimerase: J4P68_0022985, J4P68_0028865.
15) (S)-Hydroxydecanoyl-CoA <=> 3-Oxodecanoyl-CoA. (S)-Hydroxydecanoyl-CoA + NAD+ <=> 3-Oxodecanoyl-CoA + NADH + H+ (R04743, EC 1.1.1.35). Catalysed by 3-hydroxyacyl-CoA dehydrogenase: J4P68_0022625.
16) 3-Oxodecanoyl-CoA <=> Octanoyl-CoA + Acetyl-CoA. Octanoyl-CoA + Acetyl-CoA <=> CoA + 3-Oxodecanoyl-CoA (R03778, EC 2.3.1.16). Catalysed by acetyl-CoA acyltransferase: J4P68_0011040, J4P68_0022325, J4P68_0026905.
17) Octanoyl-CoA => trans-Oct-2-enoyl-CoA. Octanoyl-CoA + FAD <=> trans-Oct-2-enoyl-CoA + FADH2 (R03777, EC 1.3.8.7, 1.3.8.8, 1.3.99.-). Catalysed by acyl-CoA dehydrogenase: J4P68_0003325, J4P68_0010430, J4P68_0010630, J4P68_0012005, J4P68_0017060, J4P68_0017070, J4P68_0021595, J4P68_0029675, J4P68_0030995, J4P68_0031865, J4P68_0031900, J4P68_0035455, J4P68_0035835, J4P68_0037640; long-chain-acyl-CoA dehydrogenase: J4P68_0007690; acyl-CoA dehydrogenase: J4P68_0028855.
18) trans-Oct-2-enoyl-CoA <=> (S)-3-Hydroxyoctanoyl-CoA. (S)-3-Hydroxyoctanoyl-CoA <=> trans-Oct-2-enoyl-CoA + H2O (R04746, EC 4.2.1.17). Catalysed by enoyl-CoA hydratase: J4P68_0032375; 3-hydroxyacyl-CoA dehydrogenase / enoyl-CoA hydratase / 3-hydroxybutyryl-CoA epimerase: J4P68_0022985, J4P68_0028865.
19) (S)-3-Hydroxyoctanoyl-CoA <=> 3-Oxooctanoyl-CoA. (S)-3-Hydroxyoctanoyl-CoA + NAD+ <=> 3-Oxooctanoyl-CoA + NADH + H+ (R04745, EC 1.1.1.35). Catalysed by 3-hydroxyacyl-CoA dehydrogenase / enoyl-CoA hydratase / 3-hydroxybutyryl-CoA epimerase: J4P68_0022985, J4P68_0028865; 3-hydroxyacyl-CoA dehydrogenase: J4P68_0022625.
20) 3-Oxooctanoyl-CoA <=> Hexanoyl-CoA + Acetyl-CoA. Hexanoyl-CoA + Acetyl-CoA <=> CoA + 3-Oxooctanoyl-CoA (R04747, EC 2.3.1.16). Catalysed by acetyl-CoA acyltransferase: J4P68_0011040, J4P68_0022325, J4P68_0026905.
21) Hexanoyl-CoA => trans-Hex-2-enoyl-CoA. Hexanoyl-CoA + FAD <=> trans-Hex-2-enoyl-CoA + FADH2 (R04751, EC 1.3.8.7, 1.3.8.8, 1.3.99.-). Catalysed by acyl-CoA dehydrogenase: J4P68_0003325, J4P68_0010430, J4P68_0010630, J4P68_0012005, J4P68_0017060, J4P68_0017070, J4P68_0021595, J4P68_0029675, J4P68_0030995, J4P68_0031865, J4P68_0031900, J4P68_0035455, J4P68_0035835, J4P68_0037640; long-chain-acyl-CoA dehydrogenase: J4P68_0007690; acyl-CoA dehydrogenase: J4P68_0028855.
22) trans-Hex-2-enoyl-CoA <=> (S)-Hydroxyhexanoyl-CoA. (S)-Hydroxyhexanoyl-CoA <=> trans-Hex-2-enoyl-CoA + H2O (R04749, EC 4.2.1.17). Catalysed by enoyl-CoA hydratase: J4P68_0032375; 3-hydroxyacyl-CoA dehydrogenase / enoyl-CoA hydratase / 3-hydroxybutyryl-CoA epimerase: J4P68_0022985, J4P68_0028865.
23) (S)-Hydroxyhexanoyl-CoA <=> 3-Oxohexanoyl-CoA. (S)-Hydroxyhexanoyl-CoA + NAD+ <=> 3-Oxohexanoyl-CoA + NADH + H+ (R04748, EC 1.1.1.35). Catalysed by 3-hydroxyacyl-CoA dehydrogenase / enoyl-CoA hydratase / 3-hydroxybutyryl-CoA epimerase: J4P68_0022985, J4P68_0028865; 3-hydroxyacyl-CoA dehydrogenase: J4P68_0022625.
24) 3-Oxohexanoyl-CoA <=> Butanoyl-CoA + Acetyl-CoA. Acetyl-CoA + Butanoyl-CoA <=> CoA + 3-Oxohexanoyl-CoA (R01177, EC 2.3.1.16, 2.3.1.9). Catalysed by acetyl-CoA C-acetyltransferase: J4P68_0002850, J4P68_0007705, J4P68_0021065, J4P68_0022980, J4P68_0028860, J4P68_0031840, J4P68_0035815, J4P68_0035890, J4P68_0011040, J4P68_0022325, J4P68_0026905.
25) Butanoyl-CoA => Crotonoyl-CoA. Butanoyl-CoA + FAD <=> FADH2 + Crotonoyl-CoA (R01175, EC 1.3.8.7, 1.3.99.-). Catalysed by acyl-CoA dehydrogenase: J4P68_0003325, J4P68_0010430, J4P68_0010630, J4P68_0012005, J4P68_0017060, J4P68_0017070, J4P68_0021595, J4P68_0029675, J4P68_0030995, J4P68_0031865, J4P68_0031900, J4P68_0035455, J4P68_0035835, J4P68_0037640; acyl-CoA dehydrogenase: J4P68_0028855.
26) Crotonoyl-CoA <=> (S)-3-Hydroxybutanoyl-CoA. (S)-3-Hydroxybutanoyl-CoA <=> Crotonoyl-CoA + H2O (R03026, EC 4.2.1.17). Catalysed by enoyl-CoA hydratase: J4P68_0032375; 3-hydroxyacyl-CoA dehydrogenase / enoyl-CoA hydratase / 3-hydroxybutyryl-CoA epimerase: J4P68_0022985, J4P68_0028865.
27) (S)-3-Hydroxybutanoyl-CoA <=> Acetoacetyl-CoA. (S)-3-Hydroxybutanoyl-CoA + NAD+ <=> Acetoacetyl-CoA + NADH + H+ (R01975, EC 1.1.1.35). Catalysed by 3-hydroxyacyl-CoA dehydrogenase / enoyl-CoA hydratase / 3-hydroxybutyryl-CoA epimerase: J4P68_0022985, J4P68_0028865; 3-hydroxyacyl-CoA dehydrogenase: J4P68_0022625.
28) Acetoacetyl-CoA <=> Acetyl-CoA. 2 Acetyl-CoA <=> CoA + Acetoacetyl-CoA (R00238, EC 2.3.1.16, 2.3.1.9). Catalysed by acetyl-CoA C-acetyltransferase: J4P68_0002850, J4P68_0007705, J4P68_0021065, J4P68_0022980, J4P68_0028860, J4P68_0031840, J4P68_0035815, J4P68_0035890, J4P68_0011040, J4P68_0022325, J4P68_0026905.

## Further reactions
* Hexadecanoic acid <=> Palmitoyl-CoA. ATP + Hexadecanoic acid + CoA <=> AMP + Palmitoyl-CoA + Diphosphate (R01280, EC 6.2.1.3). Catalysed by long-chain-fatty-acid---CoA ligase: J4P68_0006655, J4P68_0011060, J4P68_0012815, J4P68_0014870, J4P68_0016985, J4P68_0017035, J4P68_0017435, J4P68_0022110, pimA (J4P68_0022630), J4P68_0023855, J4P68_0029700, J4P68_0031925, J4P68_0035425, J4P68_0035820.
* (S)-3-Hydroxybutanoyl-CoA <=> (R)-3-Hydroxybutanoyl-CoA (R03276, EC 5.1.2.3). Catalysed by 3-hydroxyacyl-CoA dehydrogenase / enoyl-CoA hydratase / 3-hydroxybutyryl-CoA epimerase: J4P68_0022985, J4P68_0028865.
* Acyl-carrier protein + Long-chain fatty acid <=> Long-chain acyl-[acyl-carrier protein]. ATP + Long-chain fatty acid + Acyl-carrier protein <=> AMP + Diphosphate + Long-chain acyl-[acyl-carrier protein] (R01406, EC 6.2.1.20). Catalysed by acyl-[acyl-carrier-protein]-phospholipid O-acyltransferase / long-chain-fatty-acid--[acyl-carrier-protein] ligase: J4P68_0021410.
* Glutaryl-CoA => Crotonoyl-CoA. Glutaryl-CoA + FAD <=> FADH2 + Crotonoyl-CoA + CO2 (R02487, EC 1.3.8.6). Catalysed by glutaryl-CoA dehydrogenase: J4P68_0016400, J4P68_0030070.
* Primary alcohol <=> Aldehyde. Primary alcohol + NAD+ <=> Aldehyde + NADH + H+ (R00623, EC 1.1.1.1). Catalysed by alcohol dehydrogenase: J4P68_0031105; S-(hydroxymethyl)glutathione dehydrogenase / alcohol dehydrogenase: J4P68_0007430, J4P68_0022270, J4P68_0033230; alcohol dehydrogenase, propanol-preferring: J4P68_0027650, J4P68_0031105, J4P68_0037215.
* Aldehyde <=> Fatty acid. Aldehyde + NAD+ + H2O <=> Fatty acid + NADH + H+ (R00631, EC 1.2.1.3). Catalysed by aldehyde dehydrogenase (NAD+): J4P68_0012550, J4P68_0029545, J4P68_0031180, J4P68_0031285.
* Fatty acid => omega-Hydroxy fatty acid. Fatty acid + Oxygen + 2 Reduced rubredoxin + 2 H+ <=> omega-Hydroxy fatty acid + 2 Oxidized rubredoxin + H2O (R01347, EC 1.14.15.3). Catalysed by alkane 1-monooxygenase: J4P68_0002745.
* Fatty acid => alpha-Hydroxy fatty acid. [Reduced NADPH---hemoprotein reductase] + Fatty acid + Oxygen <=> alpha-Hydroxy fatty acid + [Oxidized NADPH---hemoprotein reductase] + H2O (R04121, EC 1.14.14.1). Catalysed by cytochrome P450 / NADPH-cytochrome P450 reductase: J4P68_0031535.
* Oxidized rubredoxin => Reduced rubredoxin. 2 Reduced rubredoxin + NAD+ + H+ <=> 2 Oxidized rubredoxin + NADH (R02000, EC 1.18.1.3). Catalysed by 3-phenylpropionate/trans-cinnamate dioxygenase ferredoxin reductase component: J4P68_0031335.
* Reduced rubredoxin + Alkane => Primary alcohol + Oxidized rubredoxin. Alkane + 2 Reduced rubredoxin + Oxygen + 2 H+ <=> 2 Oxidized rubredoxin + Primary alcohol + H2O (R02281, EC 1.14.15.3). Catalysed by alkane 1-monooxygenase: J4P68_0002745.

## Modules complete in this genome
* beta-Oxidation, acyl-CoA synthesis (M00086)
* beta-Oxidation (M00087)
